# Cell cycle organisation > cell cycle control > cyclin-dependent regulation > cyclin-dependent protein kinase complex > catalytic component CDKD

Organism: Helianthus annuus
Source: MapMan bin assignment (PLAZA 5.0)

Genes assigned to this bin (2):
- HanXRQChr10g0286451
- HanXRQChr15g0464491

Identifier: 13.1.1.2.4
Parent bin: Cell cycle organisation > cell cycle control > cyclin-dependent regulation > cyclin-dependent protein kinase complex
